Regulon: Lj5g3v0615930 targets
Species: Lotus japonicus
Database: PlantRegMap
Method: promoter motif matches that lie in conserved elements or pass the FunTFBS conservation filter

Targets with a functional binding site (FunTFBS) (56):
Lj5g3v2237560, Lj1g3v3443970, Lj6g3v1677460, Lj0g3v0230249, Lj0g3v0264739, Lj2g3v2124280, Lj1g3v4552380, Lj0g3v0352549, Lj0g3v0101719, Lj0g3v0328479, Lj3g3v0370390, Lj0g3v0084989, Lj0g3v0007989, Lj3g3v0065500, Lj1g3v3646450, Lj0g3v0266009, Lj0g3v0067289, Lj4g3v0793300, Lj1g3v4998510, Lj3g3v2517630, Lj0g3v0362119, Lj0g3v0122929, Lj3g3v3235410, Lj0g3v0230239, Lj0g3v0185699,
Lj2g3v3260110, Lj3g3v0662790, Lj0g3v0274819, Lj1g3v4730360, Lj3g3v1144760, Lj0g3v0326379, Lj3g3v3235380, Lj5g3v0659910, Lj1g3v4515910, Lj2g3v1695280, Lj0g3v0280659, Lj6g3v1382140, Lj2g3v3121070, Lj0g3v0326419, Lj5g3v2013910, Lj0g3v0333519, Lj5g3v2237550, Lj0g3v0059729, Lj3g3v2575800, Lj0g3v0333529, Lj1g3v1076690, Lj3g3v3214340, Lj0g3v0244049, Lj1g3v3182330, Lj0g3v0037469,
Lj1g3v1757750, Lj6g3v1705090, Lj4g3v3093870, Lj2g3v3260100, Lj1g3v1386990, Lj6g3v2078130

Targets with a motif in a conserved element (121):
Lj0g3v0015399, Lj0g3v0019779, Lj0g3v0054259, Lj0g3v0104059, Lj0g3v0110719, Lj0g3v0149299, Lj0g3v0161169, Lj0g3v0204749, Lj0g3v0205319, Lj0g3v0279279, Lj0g3v0284329, Lj0g3v0292259, Lj0g3v0292659, Lj0g3v0294559, Lj0g3v0294569, Lj0g3v0294849, Lj0g3v0296009, Lj0g3v0296019, Lj0g3v0296399, Lj0g3v0296959, Lj0g3v0297129, Lj0g3v0297209, Lj0g3v0298139, Lj0g3v0298889, Lj0g3v0301629,
Lj0g3v0301659, Lj0g3v0301669, Lj0g3v0302149, Lj0g3v0302699, Lj0g3v0304219, Lj0g3v0306679, Lj0g3v0306829, Lj0g3v0307519, Lj0g3v0308079, Lj0g3v0308449, Lj0g3v0308829, Lj0g3v0309869, Lj0g3v0310419, Lj0g3v0311119, Lj0g3v0311929, Lj0g3v0312879, Lj0g3v0313749, Lj0g3v0314549, Lj0g3v0314699, Lj0g3v0314849, Lj0g3v0317519, Lj0g3v0318239, Lj0g3v0318719, Lj0g3v0319529, Lj0g3v0320009,
Lj0g3v0320699, Lj0g3v0321619, Lj0g3v0321679, Lj0g3v0322289, Lj0g3v0323169, Lj0g3v0323989, Lj0g3v0324409, Lj0g3v0325539, Lj0g3v0326579, Lj0g3v0327459, Lj0g3v0329019, Lj0g3v0334329, Lj0g3v0335729, Lj0g3v0335859, Lj0g3v0335929, Lj0g3v0335969, Lj0g3v0336909, Lj0g3v0339029, Lj0g3v0340149, Lj0g3v0341669, Lj0g3v0342549, Lj0g3v0342779, Lj0g3v0343649, Lj0g3v0344069, Lj0g3v0345019,
Lj0g3v0345719, Lj0g3v0345849, Lj0g3v0347319, Lj0g3v0348829, Lj0g3v0348959, Lj0g3v0349159, Lj0g3v0351679, Lj0g3v0351989, Lj0g3v0352589, Lj0g3v0353139, Lj0g3v0354109, Lj0g3v0355449, Lj0g3v0355989, Lj0g3v0357179, Lj0g3v0357339, Lj0g3v0357469, Lj0g3v0358519, Lj0g3v0360099.2, Lj0g3v0360579, Lj0g3v0360999, Lj0g3v0363469, Lj0g3v0363659, Lj1g3v0749150, Lj1g3v1316950, Lj1g3v2065490,
Lj1g3v3020970, Lj1g3v4139590, Lj1g3v5060610, Lj1g3v5060620, Lj2g3v0739600, Lj2g3v0739610, Lj2g3v1169960, Lj2g3v1890980, Lj2g3v2124230, Lj3g3v1652380, Lj3g3v2097090, Lj4g3v0831020, Lj4g3v1330400, Lj4g3v1387920, Lj5g3v0845550, Lj5g3v1712570, Lj5g3v1793500, Lj5g3v2241040, Lj6g3v0551670, Lj6g3v1955280, Lj6g3v2192130
